MapMan bin: Cell cycle organisation > germline development > central cell fertilization
Species: Aquilegia oxysepala
Database: MapMan bin assignment (PLAZA 5.0)
Identifier: 13.7.3
Parent bin: Cell cycle organisation > germline development
Child terms with annotated genes: Cell cycle organisation > germline development > central cell fertilization > regulatory factor (GLAUCE) (2)

Cell cycle organisation > germline development > central cell fertilization > regulatory factor (GLAUCE) (2):
Aqoxy2G03030, Aqoxy2G04108
